Pathway: Citrate cycle (TCA cycle) - Pseudomonas fluorescens SBW25
KEGG pathway pfs00020
Organism: Pseudomonas fluorescens SBW25 (Prokaryotes > Bacteria > other Gammaproteobacteria > Pseudomonas)
Projected from a reference pathway through KEGG orthologs, so not all of it need apply to this organism.
Class: Metabolism > Carbohydrate metabolism

The citrate cycle (TCA cycle, Krebs cycle) is an important aerobic pathway for the final steps of the oxidation of carbohydrates and fatty acids. The cycle starts with acetyl-CoA, the activated form of acetate, derived from glycolysis and pyruvate oxidation for carbohydrates and from beta oxidation of fatty acids. The two-carbon acetyl group in acetyl-CoA is transferred to the four-carbon compound of oxaloacetate to form the six-carbon compound of citrate. In a series of reactions two carbons in citrate are oxidized to CO2 and the reaction pathway supplies NADH for use in the oxidative phosphorylation and other metabolic processes. The pathway also supplies important precursor metabolites including 2-oxoglutarate. At the end of the cycle the remaining four-carbon part is transformed back to oxaloacetate. According to the genome sequence data, many organisms seem to lack genes for the full cycle, but contain genes for specific segments.

Citrate cycle (TCA cycle, Krebs cycle) (module M00009, complete in this genome):
(1) Acetyl-CoA + Oxaloacetate <=> Citrate. Citrate + CoA <=> Acetyl-CoA + H2O + Oxaloacetate (R00351, EC 2.3.3.1, 2.3.3.5). Catalysed by citrate synthase: gltA (PFLU_1815); 2-methylcitrate synthase: PFLU_4631.
(2) Citrate <=> Isocitrate. Citrate <=> cis-Aconitate + H2O (R01325, EC 4.2.1.3). Catalysed by aconitate hydratase 2 / 2-methylisocitrate dehydratase: PFLU_3489; aconitate hydratase A / 2-methylisocitrate dehydratase: acnA (PFLU_1542). Then: Isocitrate <=> cis-Aconitate + H2O (R01900, EC 4.2.1.3). Catalysed by aconitate hydratase 2 / 2-methylisocitrate dehydratase: PFLU_3489; aconitate hydratase A / 2-methylisocitrate dehydratase: acnA. Alternatively: Citrate <=> Isocitrate (R01324, EC 4.2.1.3). Catalysed by aconitate hydratase 2 / 2-methylisocitrate dehydratase: PFLU_3489; aconitate hydratase A / 2-methylisocitrate dehydratase: acnA.
(3) Isocitrate => 2-Oxoglutarate. Isocitrate + NADP+ <=> Oxalosuccinate + NADPH + H+ (R01899, EC 1.1.1.42). Catalysed by isocitrate dehydrogenase: PFLU_3808, PFLU_3809. Then: Oxalosuccinate <=> 2-Oxoglutarate + CO2 (R00268, EC 1.1.1.42). Catalysed by isocitrate dehydrogenase: PFLU_3808, PFLU_3809. Alternatively: Isocitrate + NADP+ <=> 2-Oxoglutarate + CO2 + NADPH + H+ (R00267, EC 1.1.1.42). Catalysed by isocitrate dehydrogenase: PFLU_3808, PFLU_3809.
(4) 2-Oxoglutarate + Enzyme N6-(lipoyl)lysine => [Dihydrolipoyllysine-residue succinyltransferase] S-succinyldihydrolipoyllysine. 2-Oxoglutarate + Thiamin diphosphate <=> 3-Carboxy-1-hydroxypropyl-ThPP + CO2 (R00621, EC 1.2.4.2). Catalysed by 2-oxoglutarate dehydrogenase E1 component: sucA (PFLU_1820). Then: 3-Carboxy-1-hydroxypropyl-ThPP + Enzyme N6-(lipoyl)lysine <=> [Dihydrolipoyllysine-residue succinyltransferase] S-succinyldihydrolipoyllysine + Thiamin diphosphate (R03316, EC 1.2.4.2). Catalysed by 2-oxoglutarate dehydrogenase E1 component: sucA. Alternatively: 2-Oxoglutarate + Enzyme N6-(lipoyl)lysine <=> [Dihydrolipoyllysine-residue succinyltransferase] S-succinyldihydrolipoyllysine + CO2 (R01700, EC 1.2.4.2). Catalysed by 2-oxoglutarate dehydrogenase E1 component: sucA.
(5) [Dihydrolipoyllysine-residue succinyltransferase] S-succinyldihydrolipoyllysine <=> Succinyl-CoA + Enzyme N6-(dihydrolipoyl)lysine. Succinyl-CoA + Enzyme N6-(dihydrolipoyl)lysine <=> CoA + [Dihydrolipoyllysine-residue succinyltransferase] S-succinyldihydrolipoyllysine (R02570, EC 2.3.1.61). Catalysed by 2-oxoglutarate dehydrogenase E2 component (dihydrolipoamide succinyltransferase): sucB (PFLU_1821).
(6) Enzyme N6-(dihydrolipoyl)lysine <=> Enzyme N6-(lipoyl)lysine. Enzyme N6-(dihydrolipoyl)lysine + NAD+ <=> Enzyme N6-(lipoyl)lysine + NADH + H+ (R07618, EC 1.8.1.4). Catalysed by dihydrolipoyl dehydrogenase: lpd (PFLU_1822), PFLU_3967.
(7) Succinyl-CoA <=> Succinate. ATP + Succinate + CoA <=> ADP + Orthophosphate + Succinyl-CoA (R00405, EC 6.2.1.5). Catalysed by succinyl-CoA synthetase alpha subunit: sucD (PFLU_1824); succinyl-CoA synthetase beta subunit: sucC (PFLU_1823). Alternatively: Succinyl-CoA + Acetate <=> Acetyl-CoA + Succinate (R10343, EC 2.8.3.18). Catalysed by succinyl-CoA:acetate CoA-transferase: PFLU_0110.
(8) Succinate <=> Fumarate. Quinone + Succinate <=> Hydroquinone + Fumarate (R02164, EC 1.3.5.1). Catalysed by succinate dehydrogenase flavoprotein subunit: sdhA (PFLU_1818); succinate dehydrogenase iron-sulfur subunit: sdhB (PFLU_1819); succinate dehydrogenase cytochrome b subunit: sdhC (PFLU_1816); succinate dehydrogenase membrane anchor subunit: PFLU_1817.
(9) Fumarate <=> (S)-Malate. (S)-Malate <=> Fumarate + H2O (R01082, EC 4.2.1.2). Catalysed by fumarate hydratase, class I: PFLU_4952; fumarate hydratase, class II: fumC1 (PFLU_0874), PFLU_4314.
(10) (S)-Malate => Oxaloacetate. (S)-Malate + Quinone <=> Oxaloacetate + Hydroquinone (R00361, EC 1.1.5.4). Catalysed by malate dehydrogenase (quinone): mqo (PFLU_0904), mqo (PFLU_1613).

Pyruvate oxidation, pyruvate => acetyl-CoA (module M00307, complete in this genome):
(1) Pyruvate + Thiamin diphosphate => 2-(alpha-Hydroxyethyl)thiamine diphosphate. Pyruvate + Thiamin diphosphate <=> 2-(alpha-Hydroxyethyl)thiamine diphosphate + CO2 (R00014, EC 1.2.4.1). Catalysed by pyruvate dehydrogenase E1 component: aceE1 (PFLU_0460), PFLU_3193, PFLU_3920.
(2) 2-(alpha-Hydroxyethyl)thiamine diphosphate + Enzyme N6-(lipoyl)lysine <=> [Dihydrolipoyllysine-residue acetyltransferase] S-acetyldihydrolipoyllysine + Thiamin diphosphate (R03270, EC 1.2.4.1). Catalysed by pyruvate dehydrogenase E1 component: aceE1, PFLU_3193, PFLU_3920.
(3) [Dihydrolipoyllysine-residue acetyltransferase] S-acetyldihydrolipoyllysine <=> Acetyl-CoA + Enzyme N6-(dihydrolipoyl)lysine. Acetyl-CoA + Enzyme N6-(dihydrolipoyl)lysine <=> CoA + [Dihydrolipoyllysine-residue acetyltransferase] S-acetyldihydrolipoyllysine (R02569, EC 2.3.1.12). Catalysed by pyruvate dehydrogenase E2 component (dihydrolipoyllysine-residue acetyltransferase): aceF (PFLU_0459).
Alternative to steps 1-3: Pyruvate => Acetyl-CoA. Pyruvate + CoA + NAD+ <=> Acetyl-CoA + CO2 + NADH + H+ (R00209, EC 1.2.1.104). Catalysed by pyruvate dehydrogenase E1 component: aceE1, PFLU_3193, PFLU_3920; dihydrolipoyl dehydrogenase: lpd, PFLU_3967; pyruvate dehydrogenase E2 component (dihydrolipoyllysine-residue acetyltransferase): aceF.
(4) Enzyme N6-(dihydrolipoyl)lysine <=> Enzyme N6-(lipoyl)lysine. Reaction R07618 (lpd, PFLU_3967), as in step 6 of module M00009.

Further reactions:
Oxaloacetate => Phosphoenolpyruvate. ATP + Oxaloacetate <=> ADP + Phosphoenolpyruvate + CO2 (R00341, EC 4.1.1.49). Catalysed by phosphoenolpyruvate carboxykinase (ATP): pckA (PFLU_0267).
Pyruvate => Oxaloacetate. ATP + Pyruvate + HCO3- <=> ADP + Orthophosphate + Oxaloacetate (R00344, EC 6.4.1.1). Catalysed by pyruvate carboxylase subunit A: accC (PFLU_6071); pyruvate carboxylase subunit B: oadA (PFLU_6070).

Compounds on the reference map, across all species:
Pyruvate; Acetyl-CoA; 2-Oxoglutarate; Oxaloacetate; Succinate; Thiamin diphosphate; Phosphoenolpyruvate; Succinyl-CoA; Fumarate; (S)-Malate; Citrate; Isocitrate; cis-Aconitate; 2-(alpha-Hydroxyethyl)thiamine diphosphate; Oxalosuccinate; 3-Carboxy-1-hydroxypropyl-ThPP; Enzyme N6-(lipoyl)lysine; Enzyme N6-(dihydrolipoyl)lysine; [Dihydrolipoyllysine-residue succinyltransferase] S-succinyldihydrolipoyllysine; [Dihydrolipoyllysine-residue acetyltransferase] S-acetyldihydrolipoyllysine

Modules complete in this genome:
Citrate cycle, first carbon oxidation, oxaloacetate => 2-oxoglutarate (M00010)
Citrate cycle, second carbon oxidation, 2-oxoglutarate => oxaloacetate (M00011)
Gluconeogenesis, oxaloacetate => fructose-6P (M00003)
Citrate cycle (TCA cycle, Krebs cycle) (M00009)
Pyruvate oxidation, pyruvate => acetyl-CoA (M00307)
Methylcitrate cycle (M00982)

Related pathways:
Glycolysis / Gluconeogenesis; Ascorbate and aldarate metabolism; Fatty acid biosynthesis; Fatty acid degradation; Oxidative phosphorylation; Arginine biosynthesis; Alanine, aspartate and glutamate metabolism; Valine, leucine and isoleucine degradation; Tyrosine metabolism; D-Amino acid metabolism; Glyoxylate and dicarboxylate metabolism
